L-phenylalanine degradation in Flavobacterium lacus

Class: Amino-acid degradation. Proteins placed by automatic annotation (unreviewed entries).

Other members. Genes: B0I10_1014 (A0A328WWT4)
